Organism: Pseudolysinimonas yzui. Proteins placed by automatic annotation (unreviewed entries).

Other members. Genes: GCM10011600_14120 (A0A8J3M1L1)

Pathway: GDP-alpha-D-mannose biosynthesis (nucleotide-sugar biosynthesis) in Pseudolysinimonas yzui.
